A KEGG organism pathway
Organism: Boleophthalmus pectinirostris (great blue-spotted mudskipper) (Eukaryotes > Animals > Fishes > other Teleostei)
Projected from a reference pathway through KEGG orthologs, so not all of it need apply to this organism.

Reaction sequence 1 (genes listed for only part of it):
(1) [Protein]-L-serine + UDP-N-acetyl-D-galactosamine => Tn antigen. UDP-N-acetyl-D-galactosamine + [Protein]-L-serine <=> UDP + Tn antigen (R05907, EC 2.4.1.41). Catalysed by polypeptide N-acetylgalactosaminyltransferase: galnt10 (110156408), 110156444, galnt16 (110157417), 110161474, galnt9 (110163422), galnt17 (110163752), galnt3 (110163917), galnt7 (110164354), galnt6 (110164823), galnt13 (110166526), galnt5 (110166600), galnt4 (110167249), galnt12 (110167259), 110169481, galnt8 (110169524), 110169552, galnt1 (110171608), galnt18b (110172854), galnt2 (110172881), galnt11 (110173235).
(2) Tn antigen => Thomsen-Friedenreich antigen. UDP-D-galactose + Tn antigen <=> UDP + Thomsen-Friedenreich antigen (R05908, EC 2.4.1.122). Catalysed by glycoprotein-N-acetylgalactosamine 3-beta-galactosyltransferase: c1galt1a (110161213), c1galt1la (110164964), c1galt1lb (110168386); C1GALT1-specific chaperone 1: c1galt1c1 (110158967).
(3) Thomsen-Friedenreich antigen => (Gal)1 (GalNAc)1 (GlcNAc)1 (Ser/Thr)1. UDP-N-acetyl-D-glucosamine + Thomsen-Friedenreich antigen <=> UDP + G00025 (R05912, EC 2.4.1.102). Catalysed by beta-1,6-N-acetylglucosaminyltransferase 4: 110157475, 110159065, 110159066, gcnt4a (110172419), 110172420.
(4) From the product of step 1: Tn antigen => (GalNAc)1 (GlcNAc)1 (Ser/Thr)1. Reaction R05909. No gene is listed for this step.
(5) (GalNAc)1 (GlcNAc)1 (Ser/Thr)1 => (GalNAc)1 (GlcNAc)2 (Ser/Thr)1. Reaction R05915. No gene is listed for this step.
(6) From the product of step 1: Tn antigen => (GalNAc)1 (GlcNAc)1 (Ser/Thr)1. Reaction R05910. No gene is listed for this step.

Further reactions:
- Tn antigen => Sialyl-Tn antigen. CMP-N-acetylneuraminate + Tn antigen <=> CMP + Sialyl-Tn antigen (R05911, EC 2.4.3.3). Catalysed by alpha-N-acetylgalactosaminide alpha-2,6-sialyltransferase (sialyltransferase 7A): 110165448, 110166304.
- Thomsen-Friedenreich antigen => Sialyl T antigen. CMP-N-acetylneuraminate + Thomsen-Friedenreich antigen <=> CMP + Sialyl T antigen (R05913, EC 2.4.3.4). Catalysed by beta-galactoside alpha-2,3-sialyltransferase (sialyltransferase 4A): 110167397; beta-galactoside alpha-2,3-sialyltransferase (sialyltransferase 4B): st3gal2 (110169582).
- Sialyl T antigen => (Gal)1 (GalNAc)1 (Neu5Ac)2 (Ser/Thr)1. CMP-N-acetylneuraminate + Sialyl T antigen <=> CMP + G00027 (R05914, EC 2.4.3.3, 2.4.3.7). Catalysed by N-acetylgalactosaminide alpha-2,6-sialyltransferase (sialyltransferase 7C): st6galnac3 (110155713); N-acetylgalactosaminide alpha-2,6-sialyltransferase (sialyltransferase 7D): st6galnac4 (110157454); alpha-N-acetylgalactosaminide alpha-2,6-sialyltransferase (sialyltransferase 7A): 110165448, 110166304; alpha-N-acetylgalactosaminide alpha-2,6-sialyltransferase (sialyltransferase 7B): st6galnac (110165451).
- Thomsen-Friedenreich antigen => (Gal)1 (GalNAc)1 (Neu5Ac)1 (Ser/Thr)1. CMP-N-acetylneuraminate + Thomsen-Friedenreich antigen <=> CMP + G10794 (R12704, EC 2.4.3.3). Catalysed by alpha-N-acetylgalactosaminide alpha-2,6-sialyltransferase (sialyltransferase 7A): 110165448, 110166304; alpha-N-acetylgalactosaminide alpha-2,6-sialyltransferase (sialyltransferase 7B): st6galnac.
- Thomsen-Friedenreich antigen => (Gal)1 (GalNAc)1 (GlcNAc)1 (Ser/Thr)1. UDP-N-acetyl-D-glucosamine + Thomsen-Friedenreich antigen <=> UDP + G13153 (R12705). Catalysed by beta-1,3-N-acetylglucosaminyltransferase 3: 110160181.
- (GalNAc)1 (GlcNAc)1 (Ser/Thr)1 => (Gal)1 (GalNAc)1 (GlcNAc)1 (Ser/Thr)1. UDP-D-galactose + G00031 <=> UDP + G00032 (R07628, EC 2.4.1.-). Catalysed by beta-1,4-galactosyltransferase 5: b4galt5 (110164585).

This pathway is Mucin type O-glycan biosynthesis - Boleophthalmus pectinirostris (great blue-spotted mudskipper).
KEGG pathway bpec00512
Class: Metabolism > Glycan biosynthesis and metabolism

O-glycans are a class of glycans that modify serine or threonine residues of proteins. Biosynthesis of O-glycans starts from the transfer of N-acetylgalactosamine (GalNAc) to serine or threonine. The first GalNAc may be extended with sugars including galactose, N-acetylglucosamine, fucose, or sialic acid, but not mannose, glucose, or xylose. Depending on the sugars added, there are four common O-glycan core structures, cores 1 through 4, and an additional four, cores 5 though 8. Mucins are highly O-glycosylated glycoproteins ubiquitous in mucous secretions on cell surfaces and in body fluids. Mucin O-glycans can be branched, and many sugars or groups of sugars are antigenic. Important modifications of mucin O-glycans include O-acetylation of sialic acid and O-sulfation of galactose and N-acetylglucosamine.
